Organism: Chiloscyllium punctatum. Proteins placed by automatic annotation (unreviewed entries).

Sub-pathway: myo-inositol from D-glucose 6-phosphate
Step 1 of 2: inositol-3-phosphate synthase (EC 5.5.1.4). Genes: chiPu_0017882 (A0A401RJG5)
  D-glucose 6-phosphate = 1D-myo-inositol 3-phosphate [RHEA:10716]
Step 2 of 2: inositol-phosphate phosphatase (EC 3.1.3.25). Genes: chiPu_0013800 (A0A401SY48)
  a myo-inositol phosphate + H2O = myo-inositol + phosphate [RHEA:24056]
Step 2 of 2: inositol-phosphate phosphatase (EC 3.1.3.25); D-galactose 1-phosphate phosphatase (EC 3.1.3.94). Genes: chiPu_0000909 (A0A401RWL4)
  a myo-inositol phosphate + H2O = myo-inositol + phosphate [RHEA:24056]
  adenosine 2'-phosphate + H2O = adenosine + phosphate [RHEA:37343]
  1D-myo-inositol 6-phosphate + H2O = myo-inositol + phosphate [RHEA:44160]
  alpha-D-glucose 1-phosphate + H2O = D-glucose + phosphate [RHEA:19933]
  glycerol 2-phosphate + H2O = glycerol + phosphate [RHEA:13105]
  1D-myo-inositol 2-phosphate + H2O = myo-inositol + phosphate [RHEA:44152]
  1D-myo-inositol 1-phosphate + H2O = myo-inositol + phosphate [RHEA:27670]
  alpha-D-galactose 1-phosphate + H2O = D-galactose + phosphate [RHEA:29315]
  1D-myo-inositol 5-phosphate + H2O = myo-inositol + phosphate [RHEA:44156]
  1D-myo-inositol 4-phosphate + H2O = myo-inositol + phosphate [RHEA:30735]
  1D-myo-inositol 3-phosphate + H2O = myo-inositol + phosphate [RHEA:30739]
  beta-D-fructose 1-phosphate + H2O = D-fructose + phosphate [RHEA:35603]
  D-glucose 6-phosphate + H2O = D-glucose + phosphate [RHEA:16689]
  scyllo-inositol 1-phosphate + H2O = scyllo-inositol + phosphate [RHEA:82131]

Pathway: myo-inositol biosynthesis (polyol metabolism) in Chiloscyllium punctatum.
